Organism: Solanum lycopersicum
Source: MapMan bin assignment (PLAZA 5.0)

Genes assigned to this bin (1):
- LOC101266558 (pumilio homolog 24)

MapMan bin: Protein biosynthesis > ribosome biogenesis > rRNA biosynthesis > ITS2 rRNA removal > rRNA processing factor (APUM24)
Identifier: 17.1.1.9.3
Parent bin: Protein biosynthesis > ribosome biogenesis > rRNA biosynthesis > ITS2 rRNA removal
